IMP biosynthesis via de novo pathway in Gracilibacillus halotolerans

Class: Purine metabolism. Proteins placed by automatic annotation (unreviewed entries).

Sub-pathway: IMP from 5-formamido-1-(5-phospho-D-ribosyl)imidazole-4-carboxamide
Step 1 of 1: IMP cyclohydrolase (EC 3.5.4.10); phosphoribosylaminoimidazolecarboxamide formyltransferase (EC 2.1.2.3). Genes: purH (GGQ92_002909, A0A841RUD3)
  IMP + H2O = 5-formamido-1-(5-phospho-D-ribosyl)imidazole-4-carboxamide [RHEA:18445]
  (6R)-10-formyltetrahydrofolate + 5-amino-1-(5-phospho-beta-D-ribosyl)imidazole-4-carboxamide = 5-formamido-1-(5-phospho-D-ribosyl)imidazole-4-carboxamide + (6S)-5,6,7,8-tetrahydrofolate [RHEA:22192]

Sub-pathway: N(1)-(5-phospho-D-ribosyl)glycinamide from 5-phospho-alpha-D-ribose 1-diphosphate
Step 1 of 2: amidophosphoribosyltransferase (EC 2.4.2.14). Genes: purF (GGQ92_002906, A0A841RSA2)
  5-phospho-beta-D-ribosylamine + L-glutamate + diphosphate = 5-phospho-alpha-D-ribose 1-diphosphate + L-glutamine + H2O [RHEA:14905]
Step 2 of 2: phosphoribosylamine--glycine ligase (EC 6.3.4.13). Genes: purD (GGQ92_002910, A0A841RNM1)
  5-phospho-beta-D-ribosylamine + glycine + ATP = N(1)-(5-phospho-beta-D-ribosyl)glycinamide + ADP + phosphate + H(+) [RHEA:17453]

Sub-pathway: N(2)-formyl-N(1)-(5-phospho-D-ribosyl)glycinamide from N(1)-(5-phospho-D-ribosyl)glycinamide (10-formyl THF route)
Step 1 of 1: phosphoribosylglycinamide formyltransferase 1 (EC 2.1.2.2). Genes: purN (GGQ92_002908, A0A841RQG6)
  N(1)-(5-phospho-beta-D-ribosyl)glycinamide + (6R)-10-formyltetrahydrofolate = N(2)-formyl-N(1)-(5-phospho-beta-D-ribosyl)glycinamide + (6S)-5,6,7,8-tetrahydrofolate + H(+) [RHEA:15053]

Sub-pathway: 5-amino-1-(5-phospho-D-ribosyl)imidazole from N(2)-formyl-N(1)-(5-phospho-D-ribosyl)glycinamide
Step 1 of 2: phosphoribosylformylglycinamidine synthase (EC 6.3.5.3). Genes: purS (GGQ92_002903, A0A841RQF8), purL (GGQ92_002905, A0A841RT26)
  N(2)-formyl-N(1)-(5-phospho-beta-D-ribosyl)glycinamide + L-glutamine + ATP + H2O = 2-formamido-N(1)-(5-O-phospho-beta-D-ribosyl)acetamidine + L-glutamate + ADP + phosphate + H(+) [RHEA:17129]
Step 1 of 2: phosphoribosylformylglycinamidine synthase (EC 6.3.5.3); glutaminase (EC 3.5.1.2). Genes: purQ (GGQ92_002904, A0A841RR40)
  N(2)-formyl-N(1)-(5-phospho-beta-D-ribosyl)glycinamide + L-glutamine + ATP + H2O = 2-formamido-N(1)-(5-O-phospho-beta-D-ribosyl)acetamidine + L-glutamate + ADP + phosphate + H(+) [RHEA:17129]
  L-glutamine + H2O = L-glutamate + NH4(+) [RHEA:15889]
Step 2 of 2: phosphoribosylformylglycinamidine cyclo-ligase (EC 6.3.3.1). Genes: purM (GGQ92_002907, A0A841RRW9)
  2-formamido-N(1)-(5-O-phospho-beta-D-ribosyl)acetamidine + ATP = 5-amino-1-(5-phospho-beta-D-ribosyl)imidazole + ADP + phosphate + H(+) [RHEA:23032]

Sub-pathway: 5-amino-1-(5-phospho-D-ribosyl)imidazole-4-carboxylate from 5-amino-1-(5-phospho-D-ribosyl)imidazole (N5-CAIR route)
Step 1 of 2: 5-(carboxyamino)imidazole ribonucleotide synthase (EC 6.3.4.18). Genes: purK (GGQ92_002902, A0A841RMP6)
  5-amino-1-(5-phospho-beta-D-ribosyl)imidazole + hydrogencarbonate + ATP = 5-carboxyamino-1-(5-phospho-D-ribosyl)imidazole + ADP + phosphate + 2 H(+) [RHEA:19317]
Step 2 of 2: 5-(carboxyamino)imidazole ribonucleotide mutase (EC 5.4.99.18). Genes: purE (GGQ92_002901, A0A841RIN3)
  5-carboxyamino-1-(5-phospho-D-ribosyl)imidazole + H(+) = 5-amino-1-(5-phospho-D-ribosyl)imidazole-4-carboxylate [RHEA:13193]

Sub-pathway: 5-amino-1-(5-phospho-D-ribosyl)imidazole-4-carboxamide from 5-amino-1-(5-phospho-D-ribosyl)imidazole-4-carboxylate
Step 1 of 2: phosphoribosylaminoimidazolesuccinocarboxamide synthase (EC 6.3.2.6). Genes: GGQ92_001237 (A0A841RNC8)
  5-amino-1-(5-phospho-D-ribosyl)imidazole-4-carboxylate + L-aspartate + ATP = (2S)-2-[5-amino-1-(5-phospho-beta-D-ribosyl)imidazole-4-carboxamido]succinate + ADP + phosphate + 2 H(+) [RHEA:22628]

Sub-pathway: formate from 10-formyl-5,6,7,8-tetrahydrofolate
Step 1 of 1: formyltetrahydrofolate deformylase (EC 3.5.1.10). Genes: purU (GGQ92_001285, A0A841RKM2)
  (6R)-10-formyltetrahydrofolate + H2O = (6S)-5,6,7,8-tetrahydrofolate + formate + H(+) [RHEA:19833]
